Organism: Hydrocarboniclastica marina. Proteins placed by automatic annotation (unreviewed entries).

Sub-pathway: L-valine from pyruvate
Step 1 of 4: acetolactate synthase (EC 2.2.1.6). Genes: soil367_03725 (A0A4P7XER0), soil367_03720 (A0A4P7XFB1)
  2 pyruvate + H(+) = (2S)-2-acetolactate + CO2 [RHEA:25249]
Step 2 of 4: ketol-acid reductoisomerase (NADP(+)) (EC 1.1.1.86); ketol-acid reductoisomerase [NAD(P)(+)] (EC 1.1.1.383). Genes: ilvC (soil367_03730, A0A4P7XE53)
  (2R)-2,3-dihydroxy-3-methylbutanoate + NADP(+) = (2S)-2-acetolactate + NADPH + H(+) [RHEA:22068]
  (2R,3R)-2,3-dihydroxy-3-methylpentanoate + NADP(+) = (S)-2-ethyl-2-hydroxy-3-oxobutanoate + NADPH + H(+) [RHEA:13493]
Step 3 of 4: dihydroxy-acid dehydratase (EC 4.2.1.9). Genes: ilvD (soil367_15615, A0A4P7XJE4)
  (2R)-2,3-dihydroxy-3-methylbutanoate = 3-methyl-2-oxobutanoate + H2O [RHEA:24809]
  (2R,3R)-2,3-dihydroxy-3-methylpentanoate = (S)-3-methyl-2-oxopentanoate + H2O [RHEA:27694]
Step 3 of 4: dihydroxy-acid dehydratase (EC 4.2.1.9). Genes: ilvD (soil367_04030, A0A4P7XFF4)
  (2R,3R)-2,3-dihydroxy-3-methylpentanoate = (S)-3-methyl-2-oxopentanoate + H2O [RHEA:27694]
  (2R)-2,3-dihydroxy-3-methylbutanoate = 3-methyl-2-oxobutanoate + H2O [RHEA:24809]
Step 4 of 4: branched-chain-amino-acid transaminase (EC 2.6.1.42). Genes: ilvE (soil367_03120, A0A4P7XDR1)
  L-isoleucine + 2-oxoglutarate = (S)-3-methyl-2-oxopentanoate + L-glutamate [RHEA:24801]
  L-leucine + 2-oxoglutarate = 4-methyl-2-oxopentanoate + L-glutamate [RHEA:18321]
  L-valine + 2-oxoglutarate = 3-methyl-2-oxobutanoate + L-glutamate [RHEA:24813]

Pathway: L-valine biosynthesis (amino-acid biosynthesis) in Hydrocarboniclastica marina.
